AMP biosynthesis via salvage pathway in Ustilago bromivora

Class: Purine metabolism. Proteins placed by automatic annotation (unreviewed entries).

Sub-pathway: AMP from adenine
Step 1 of 1: adenine phosphoribosyltransferase (EC 2.4.2.7). Genes: UBRO2_00040 (A0A1K0H7B6)
  AMP + diphosphate = 5-phospho-alpha-D-ribose 1-diphosphate + adenine [RHEA:16609]

Sub-pathway: AMP from adenosine
Step 1 of 1: adenosine kinase (EC 2.7.1.20). Genes: UBRO2_02618 (A0A1K0H400)
  adenosine + ATP = AMP + ADP + H(+) [RHEA:20824]
